DTTP biosynthesis in Sitta europaea

Class: Pyrimidine metabolism. Proteins placed by automatic annotation (unreviewed entries).

Member: thymidylate synthase (EC 2.1.1.45). Genes: Tyms (SITEUR_R05287, A0A7L1UY64)
  dUMP + (6R)-5,10-methylene-5,6,7,8-tetrahydrofolate = 7,8-dihydrofolate + dTMP [RHEA:12104]
